Pathway: O-Antigen nucleotide sugar biosynthesis - Moraxella catarrhalis 25239
KEGG pathway mcat00541
Organism: Moraxella catarrhalis 25239 (Prokaryotes > Bacteria > other Gammaproteobacteria > Moraxella)
Derived from the reference map by orthology, which does not show that the pathway is active here.
Class: Metabolism > Glycan biosynthesis and metabolism

## Reactions
UDP-glucose => UDP-glucuronate. UDP-glucose + H2O + 2 NAD+ <=> UDP-glucuronate + 2 NADH + 2 H+ (R00286, EC 1.1.1.22). Catalysed by UDPglucose 6-dehydrogenase: ywqF (MC25239_01720).
D-Glucose 1-phosphate <=> UDP-glucose. UTP + D-Glucose 1-phosphate <=> Diphosphate + UDP-glucose (R00289, EC 2.7.7.9). Catalysed by UTP--glucose-1-phosphate uridylyltransferase: galU (MC25239_01722).
N-Acetyl-alpha-D-glucosamine 1-phosphate => UDP-N-acetyl-alpha-D-glucosamine. UTP + N-Acetyl-alpha-D-glucosamine 1-phosphate <=> Diphosphate + UDP-N-acetyl-alpha-D-glucosamine (R00416, EC 2.7.7.23). Catalysed by bifunctional UDP-N-acetylglucosamine pyrophosphorylase / glucosamine-1-phosphate N-acetyltransferase: glmU (MC25239_01610).

## Other genes on the map
galE (MC25239_01716): UDP-glucose 4-epimerase [K01784; EC 5.1.3.2]
algC (MC25239_01748): Phosphomannomutase/phosphoglucomutase [K01840; EC 5.4.2.8]

## Modules complete in this genome
CMP-KDO biosynthesis, ribulose-5P => CMP-KDO (M00063)
